Pathway: Valine, leucine and isoleucine degradation - Ruegeria pomeroyi
KEGG pathway sil00280
Organism: Ruegeria pomeroyi (Prokaryotes > Bacteria > Alphaproteobacteria > Ruegeria)
Projected from a reference pathway through KEGG orthologs, so not all of it need apply to this organism.
Class: Metabolism > Amino acid metabolism

[Propanoyl-CoA metabolism, propanoyl-CoA => succinyl-CoA (module M00741, complete in this genome)]
1. Propanoyl-CoA => (S)-Methylmalonyl-CoA. ATP + Propanoyl-CoA + HCO3- <=> ADP + Orthophosphate + (S)-Methylmalonyl-CoA (R01859, EC 6.4.1.3). Catalysed by propionyl-CoA carboxylase alpha subunit: pccA (SPO1101); propionyl-CoA carboxylase beta subunit: pccB (SPO1094).
2. (S)-Methylmalonyl-CoA <=> (R)-Methylmalonyl-CoA. (R)-Methylmalonyl-CoA <=> (S)-Methylmalonyl-CoA (R02765, EC 5.1.99.1). Catalysed by methylmalonyl-CoA/ethylmalonyl-CoA epimerase: SPO0932.
3. (R)-Methylmalonyl-CoA <=> Succinyl-CoA (R00833, EC 5.4.99.2). Catalysed by methylmalonyl-CoA mutase: SPO1105.

[Leucine degradation, leucine => acetoacetate + acetyl-CoA (module M00036, partly present)]
1. L-Leucine <=> 4-Methyl-2-oxopentanoate. L-Leucine + 2-Oxoglutarate <=> 4-Methyl-2-oxopentanoate + L-Glutamate (R01090, EC 2.6.1.42). Catalysed by branched-chain amino acid aminotransferase: ilvE (SPO0253), SPO0388, SPOA0291.
2. 4-Methyl-2-oxopentanoate + Enzyme N6-(lipoyl)lysine => [Dihydrolipoyllysine-residue (2-methylpropanoyl)transferase] S-(3-methylbutanoyl)dihydrolipoyllysine. 4-Methyl-2-oxopentanoate + Thiamin diphosphate <=> 3-Methyl-1-hydroxybutyl-ThPP + CO2 (R07601, EC 1.2.4.4). Catalysed by 2-oxoisovalerate dehydrogenase E1 component: SPO0585. Then: 3-Methyl-1-hydroxybutyl-ThPP + Enzyme N6-(lipoyl)lysine <=> [Dihydrolipoyllysine-residue (2-methylpropanoyl)transferase] S-(3-methylbutanoyl)dihydrolipoyllysine + Thiamin diphosphate (R07602, EC 1.2.4.4). Catalysed by 2-oxoisovalerate dehydrogenase E1 component: SPO0585.
3. [Dihydrolipoyllysine-residue (2-methylpropanoyl)transferase] S-(3-methylbutanoyl)dihydrolipoyllysine => 3-Methylbutanoyl-CoA + Enzyme N6-(dihydrolipoyl)lysine. Reaction R04097. No gene is listed for this step.
4. Enzyme N6-(dihydrolipoyl)lysine => Enzyme N6-(lipoyl)lysine. Enzyme N6-(dihydrolipoyl)lysine + NAD+ <=> Enzyme N6-(lipoyl)lysine + NADH + H+ (R07618, EC 1.8.1.4). Catalysed by dihydrolipoyl dehydrogenase: lpdA (SPO0340), SPO2222.
5. From the product of step 3: 3-Methylbutanoyl-CoA => 3-Methylcrotonyl-CoA. 3-Methylbutanoyl-CoA + FAD <=> 3-Methylcrotonyl-CoA + FADH2 (R04095, EC 1.3.8.4, 1.3.8.7). Catalysed by acyl-CoA dehydrogenase: acdA-1 (SPO0575), acdA-2 (SPO0582), SPO0879, SPO2380, SPO2538, SPO2698, acdA-3 (SPOA0288), SPOA0403; isovaleryl-CoA dehydrogenase: ivD (SPO2793).
6. 3-Methylcrotonyl-CoA => 3-Methylglutaconyl-CoA. ATP + 3-Methylcrotonyl-CoA + HCO3- <=> ADP + Orthophosphate + 3-Methylglutaconyl-CoA (R04138, EC 6.4.1.4). Catalysed by 3-methylcrotonyl-CoA carboxylase alpha subunit: SPO2540, mccA (SPO2789); 3-methylcrotonyl-CoA carboxylase beta subunit: mccB (SPO2790).
7. 3-Methylglutaconyl-CoA <=> (S)-3-Hydroxy-3-methylglutaryl-CoA. (S)-3-Hydroxy-3-methylglutaryl-CoA <=> 3-Methylglutaconyl-CoA + H2O (R02085, EC 4.2.1.18). Catalysed by methylglutaconyl-CoA hydratase: SPO2787.
8. (S)-3-Hydroxy-3-methylglutaryl-CoA => Acetoacetate. (S)-3-Hydroxy-3-methylglutaryl-CoA <=> Acetyl-CoA + Acetoacetate (R01360, EC 4.1.3.4). Catalysed by hydroxymethylglutaryl-CoA lyase: mvaB (SPO2788).

[Further reactions]
  L-Leucine <=> 4-Methyl-2-oxopentanoate. L-Leucine + H2O + NAD+ <=> 4-Methyl-2-oxopentanoate + Ammonia + NADH + H+ (R01088, EC 1.4.1.9). Catalysed by leucine dehydrogenase: SPO0390.
  3-Methyl-2-oxobutanoic acid + Thiamin diphosphate => 2-Methyl-1-hydroxypropyl-ThPP. 3-Methyl-2-oxobutanoic acid + Thiamin diphosphate <=> 2-Methyl-1-hydroxypropyl-ThPP + CO2 (R07599, EC 1.2.4.4). Catalysed by 2-oxoisovalerate dehydrogenase E1 component: SPO0585.
  2-Methyl-1-hydroxypropyl-ThPP + Enzyme N6-(lipoyl)lysine <=> [Dihydrolipoyllysine-residue (2-methylpropanoyl)transferase] S-(2-methylpropanoyl)dihydrolipoyllysine + Thiamin diphosphate (R07600, EC 1.2.4.4). Catalysed by 2-oxoisovalerate dehydrogenase E1 component: SPO0585.
  (S)-3-Methyl-2-oxopentanoic acid + Thiamin diphosphate => 2-Methyl-1-hydroxybutyl-ThPP. (S)-3-Methyl-2-oxopentanoic acid + Thiamin diphosphate <=> 2-Methyl-1-hydroxybutyl-ThPP + CO2 (R07603, EC 1.2.4.4). Catalysed by 2-oxoisovalerate dehydrogenase E1 component: SPO0585.
  Enzyme N6-(lipoyl)lysine + 2-Methyl-1-hydroxybutyl-ThPP => [Dihydrolipoyllysine-residue (2-methylpropanoyl)transferase] S-(2-methylbutanoyl)dihydrolipoyllysine + Thiamin diphosphate. 2-Methyl-1-hydroxybutyl-ThPP + Enzyme N6-(lipoyl)lysine <=> [Dihydrolipoyllysine-residue (2-methylpropanoyl)transferase] S-(2-methylbutanoyl)dihydrolipoyllysine + Thiamin diphosphate (R07604, EC 1.2.4.4). Catalysed by 2-oxoisovalerate dehydrogenase E1 component: SPO0585.
  (S)-2-Methylbutanoyl-CoA => 2-Methylbut-2-enoyl-CoA. (S)-2-Methylbutanoyl-CoA + Acceptor <=> 2-Methylbut-2-enoyl-CoA + Reduced acceptor (R03172, EC 1.3.8.7). Catalysed by acyl-CoA dehydrogenase: acdA-1, acdA-2, SPO0879, SPO2380, SPO2538, SPO2698, acdA-3, SPOA0403.
  2-Methylbut-2-enoyl-CoA => (2S,3S)-3-Hydroxy-2-methylbutanoyl-CoA. (2S,3S)-3-Hydroxy-2-methylbutanoyl-CoA <=> 2-Methylbut-2-enoyl-CoA + H2O (R04204, EC 4.2.1.17). Catalysed by 3-hydroxyacyl-CoA dehydrogenase / enoyl-CoA hydratase / 3-hydroxybutyryl-CoA epimerase: fabJ-1 (SPO2920), fabJ-2 (SPOA0424).
  (2S,3S)-3-Hydroxy-2-methylbutanoyl-CoA <=> 2-Methylacetoacetyl-CoA. (2S,3S)-3-Hydroxy-2-methylbutanoyl-CoA + NAD+ <=> 2-Methylacetoacetyl-CoA + NADH + H+ (R04203, EC 1.1.1.35). Catalysed by 3-hydroxyacyl-CoA dehydrogenase / enoyl-CoA hydratase / 3-hydroxybutyryl-CoA epimerase: fabJ-1, fabJ-2.
  2-Methylacetoacetyl-CoA => Propanoyl-CoA + Acetyl-CoA. Propanoyl-CoA + Acetyl-CoA <=> CoA + 2-Methylacetoacetyl-CoA (R00927, EC 2.3.1.16). Catalysed by acetyl-CoA acyltransferase: SPO0773.
  Acetyl-CoA <=> Acetoacetyl-CoA. 2 Acetyl-CoA <=> CoA + Acetoacetyl-CoA (R00238, EC 2.3.1.16, 2.3.1.9). Catalysed by acetyl-CoA C-acetyltransferase: SPO0773, bktB (SPO0142), phbA (SPO0326), SPO1013, SPO2918, SPO3408, SPOA0425.
  2-Methylpropanoyl-CoA => 2-Methylprop-2-enoyl-CoA. 2-Methylpropanoyl-CoA + Acceptor <=> 2-Methylprop-2-enoyl-CoA + Reduced acceptor (R02661, EC 1.3.8.7). Catalysed by acyl-CoA dehydrogenase: acdA-1, acdA-2, SPO0879, SPO2380, SPO2538, SPO2698, acdA-3, SPOA0403.
  2-Methylprop-2-enoyl-CoA => (S)-3-Hydroxyisobutyryl-CoA. 2-Methylprop-2-enoyl-CoA + H2O <=> (S)-3-Hydroxyisobutyryl-CoA (R04224, EC 4.2.1.17). Catalysed by 3-hydroxyacyl-CoA dehydrogenase / enoyl-CoA hydratase / 3-hydroxybutyryl-CoA epimerase: fabJ-1, fabJ-2.
  (S)-3-Hydroxyisobutyrate <=> (S)-Methylmalonate semialdehyde. (S)-3-Hydroxyisobutyrate + NAD+ <=> (S)-Methylmalonate semialdehyde + NADH + H+ (R05066, EC 1.1.1.31). Catalysed by 3-hydroxyisobutyrate dehydrogenase: mmsB-1 (SPO2213), SPO2859.
  (S)-Methylmalonate semialdehyde => Methylmalonate. (S)-Methylmalonate semialdehyde + NAD+ + H2O <=> Methylmalonate + NADH + H+ (R03869, EC 1.2.1.3). Catalysed by aldehyde dehydrogenase (NAD+): SPO0097, SPO3368, SPO3382.
  Methylmalonate => (R)-Methylmalonyl-CoA. Methylmalonate + CoA + ATP <=> (R)-Methylmalonyl-CoA + AMP + Diphosphate (R03383, EC 6.2.1.-). Catalysed by malonyl-CoA/methylmalonyl-CoA synthetase: SPOA0282.
  3-Methylcrotonyl-CoA <=> 3-Hydroxyisovaleryl-CoA. 3-Hydroxyisovaleryl-CoA <=> 3-Methylcrotonyl-CoA + H2O (R04137, EC 4.2.1.17). Catalysed by 3-hydroxyacyl-CoA dehydrogenase / enoyl-CoA hydratase / 3-hydroxybutyryl-CoA epimerase: fabJ-1, fabJ-2.
  Acetoacetate <=> Acetoacetyl-CoA. Succinyl-CoA + Acetoacetate <=> Succinate + Acetoacetyl-CoA (R00410, EC 2.8.3.5). Catalysed by 3-oxoacid CoA-transferase subunit A: dxnG (SPO3082); 3-oxoacid CoA-transferase subunit B: dxnH (SPO3083).
  Acetoacetate => Acetoacetyl-CoA. ATP + Acetoacetate + CoA <=> AMP + Diphosphate + Acetoacetyl-CoA (R01357, EC 6.2.1.16). Catalysed by acetoacetyl-CoA synthetase: SPO1959.
  L-Valine <=> 3-Methyl-2-oxobutanoic acid. L-Valine + 2-Oxoglutarate <=> 3-Methyl-2-oxobutanoic acid + L-Glutamate (R01214, EC 2.6.1.42). Catalysed by branched-chain amino acid aminotransferase: ilvE, SPO0388, SPOA0291.
  L-Valine <=> 3-Methyl-2-oxobutanoic acid. L-Valine + H2O + NAD+ <=> 3-Methyl-2-oxobutanoic acid + Ammonia + NADH + H+ (R01434, EC 1.4.1.9). Catalysed by leucine dehydrogenase: SPO0390.
  2-Methyl-3-oxopropanoate => Propanoyl-CoA. 2-Methyl-3-oxopropanoate + CoA + NAD+ <=> Propanoyl-CoA + CO2 + NADH + H+ (R00922, EC 1.2.1.27). Catalysed by malonate-semialdehyde dehydrogenase (acetylating) / methylmalonate-semialdehyde dehydrogenase: mmsA (SPO2203).
  L-Isoleucine <=> (S)-3-Methyl-2-oxopentanoic acid. L-Isoleucine + 2-Oxoglutarate <=> (S)-3-Methyl-2-oxopentanoic acid + L-Glutamate (R02199, EC 2.6.1.42). Catalysed by branched-chain amino acid aminotransferase: ilvE, SPO0388, SPOA0291.

[Compounds on the reference map, across all species]
Acetyl-CoA; Thiamin diphosphate; Succinyl-CoA; Propanoyl-CoA; L-Leucine; 3-Methyl-2-oxobutanoic acid; Acetoacetate; L-Valine; 4-Methyl-2-oxopentanoate; Acetoacetyl-CoA; 2-Methyl-3-oxopropanoate; (S)-3-Hydroxy-3-methylglutaryl-CoA; L-Isoleucine; 2-Methylpropanoyl-CoA; (S)-3-Methyl-2-oxopentanoic acid; (S)-Methylmalonyl-CoA; (R)-3-Amino-2-methylpropanoate; (R)-Methylmalonyl-CoA; Methylmalonate; 3-Methylbutanoyl-CoA; 3-Methylcrotonyl-CoA; 3-Methylglutaconyl-CoA; L-3-Aminoisobutanoate; 2-Methylacetoacetyl-CoA; 2-Methylbut-2-enoyl-CoA; 2-Methylprop-2-enoyl-CoA; (2S,3S)-3-Hydroxy-2-methylbutanoyl-CoA; Branched chain fatty acid; 3-Hydroxyisovaleryl-CoA; (S)-3-Hydroxyisobutyryl-CoA; (S)-3-Hydroxyisobutyrate; (S)-Methylmalonate semialdehyde; Enzyme N6-(lipoyl)lysine; Enzyme N6-(dihydrolipoyl)lysine; 3-Methyl-1-hydroxybutyl-ThPP; [Dihydrolipoyllysine-residue (2-methylpropanoyl)transferase] S-(3-methylbutanoyl)dihydrolipoyllysine; 2-Methyl-1-hydroxypropyl-ThPP; [Dihydrolipoyllysine-residue (2-methylpropanoyl)transferase] S-(2-methylpropanoyl)dihydrolipoyllysine; 2-Methyl-1-hydroxybutyl-ThPP; [Dihydrolipoyllysine-residue (2-methylpropanoyl)transferase] S-(2-methylbutanoyl)dihydrolipoyllysine; (S)-2-Methylbutanoyl-CoA; 3-Hydroxyisovalerate

[Modules complete in this genome]
  Propanoyl-CoA metabolism, propanoyl-CoA => succinyl-CoA (M00741)

[Related pathways]
  Citrate cycle (TCA cycle); Pyrimidine metabolism; Valine, leucine and isoleucine biosynthesis; Propanoate metabolism; Terpenoid backbone biosynthesis
